Pathway: Protein export - Drechmeria coniospora
KEGG pathway dcon03060
Organism: Drechmeria coniospora (Eukaryotes > Fungi > Ascomycetes > Sordariomycetes)
Projected from a reference pathway through KEGG orthologs, so not all of it need apply to this organism.
Class: Genetic Information Processing > Folding, sorting and degradation

The protein export is the active transport of proteins from the cytoplasm to the exterior of the cell, or to the periplasmic compartment in Gram-negative bacteria. The sec dependent pathway is the general protein export system that transports newly synthesized proteins into or across the cell membrane. The translocation channel is formed from a conserved trimeric membrane protein complex, called the Sec61/SecY complex. The twin-arginine translocation (Tat) pathway is another protein transport system that transports folded proteins in bacteria, archaea, and chloroplasts. Many Tat systems comprise three functionally different membrane proteins, TatA, TatB, and TatC, but TatA and TatE seem to have overlapping functions, with TatA having by far the more important role.

## Genes
- DCS_02850 (63715493): (RefSeq) OXA1-like protein [K03217]
- DCS_01952 (63714595): (RefSeq) signal recognition particle protein SRP54 [K03106; EC 3.6.5.4]
- DCS_04228 (63716871): (RefSeq) protein transport protein SEC61 alpha subunit [K10956]
- DCS_06502 (63719145): (RefSeq) hypothetical protein [K09481]
- DCS_07402 (63720045): (RefSeq) protein translocation complex subunit SSS1 [K07342]
- DCS_00567 (63713210): (RefSeq) protein translocation protein, Sec62 family protein [K12275]
- DCS_01353 (63713996): (RefSeq) Preprotein translocase subunit [K09540]
- DCS_06979 (63719622): (RefSeq) putative glucose-regulated protein 78 of hsp70 family [K09490; EC 5.6.1.10]
- DCS_01840 (63714483): (RefSeq) hypothetical protein [K03104]
- DCS_00781 (63713424): (RefSeq) signal recognition particle protein [K03108]
- DCS_00548 (63713191): (RefSeq) Signal recognition particle 68 kDa protein [K03107]
- DCS_07754 (63720397): (RefSeq) hypothetical protein [K03105]
- DCS_02171 (63714814): (RefSeq) signal sequence receptor alpha subunit [K13431]
- DCS_03429 (63716072): (RefSeq) Signal recognition particle receptor, beta subunit [K12272]
- DCS_00135 (63712778): (RefSeq) hypothetical protein [K01551; EC 7.3.2.7, 7.3.-.-]
- DCS_05715 (63718358): (RefSeq) hypothetical protein [K23387]
- DCS_07735 (63720378): (RefSeq) Ubiquitin supergroup [K23388]
- DCS_05403 (63718046): (RefSeq) CHD5 domain protein [K22384]
- DCS_07714 (63720357): (RefSeq) hypothetical protein [K22386]
- DCS_02922 (63715565): (RefSeq) DUF788 domain-containing protein [K27164]
- DCS_03037 (63715680): (RefSeq) hypothetical protein [K12946; EC 3.4.-.-]
- DCS_03949 (63716592): (RefSeq) Signal peptidase complex subunit 2 [K12947; EC 3.4.-.-]
- DCS_02623 (63715266): (RefSeq) Signal peptidase subunit family protein [K12948; EC 3.4.-.-]
- DCS_03397 (63716040): (RefSeq) Peptidase S26B, eukaryotic signal peptidase [K13280; EC 3.4.21.89]
- DCS_01999 (63714642): (RefSeq) Mitochondrial inner membrane protease subunit 1 [K09647; EC 3.4.21.-]
- DCS_00342 (63712985): (RefSeq) hypothetical protein [K09648; EC 3.4.21.-]
